# Valine, leucine and isoleucine degradation - Neisseria chenwenguii
KEGG pathway nei00280
Organism: Neisseria chenwenguii (Prokaryotes > Bacteria > Betaproteobacteria > Neisseria)
Genes are placed on KEGG's reference pathway by orthology. The organism may not use every step.
Class: Metabolism > Amino acid metabolism

Reactions:
* L-Leucine <=> 4-Methyl-2-oxopentanoate. L-Leucine + 2-Oxoglutarate <=> 4-Methyl-2-oxopentanoate + L-Glutamate (R01090, EC 2.6.1.42). Catalysed by branched-chain amino acid aminotransferase: BG910_08135.
* Enzyme N6-(dihydrolipoyl)lysine => Enzyme N6-(lipoyl)lysine. Enzyme N6-(dihydrolipoyl)lysine + NAD+ <=> Enzyme N6-(lipoyl)lysine + NADH + H+ (R07618, EC 1.8.1.4). Catalysed by dihydrolipoyl dehydrogenase: lpdA (BG910_00800), lpdA (BG910_01920), BG910_02190.
* (S)-3-Hydroxyisobutyrate <=> (S)-Methylmalonate semialdehyde. (S)-3-Hydroxyisobutyrate + NAD+ <=> (S)-Methylmalonate semialdehyde + NADH + H+ (R05066, EC 1.1.1.31). Catalysed by 3-hydroxyisobutyrate dehydrogenase: BG910_00635.
* (S)-Methylmalonate semialdehyde => Methylmalonate. (S)-Methylmalonate semialdehyde + NAD+ + H2O <=> Methylmalonate + NADH + H+ (R03869, EC 1.2.1.3). Catalysed by aldehyde dehydrogenase (NAD+): BG910_11380.
* L-Valine <=> 3-Methyl-2-oxobutanoic acid. L-Valine + 2-Oxoglutarate <=> 3-Methyl-2-oxobutanoic acid + L-Glutamate (R01214, EC 2.6.1.42). Catalysed by branched-chain amino acid aminotransferase: BG910_08135.
* L-Isoleucine <=> (S)-3-Methyl-2-oxopentanoic acid. L-Isoleucine + 2-Oxoglutarate <=> (S)-3-Methyl-2-oxopentanoic acid + L-Glutamate (R02199, EC 2.6.1.42). Catalysed by branched-chain amino acid aminotransferase: BG910_08135.
